A KEGG organism pathway
Organism: Methylomonas denitrificans (Prokaryotes > Bacteria > other Gammaproteobacteria > Methylomonas)
Projected from a reference pathway through KEGG orthologs, so not all of it need apply to this organism.

[Reaction sequence 1 (genes listed for only part of it)]
Step 1: Chorismate <=> 4-Hydroxybenzoate. 4-Hydroxybenzoate + Pyruvate <=> Chorismate (R01302, EC 4.1.3.40). Catalysed by chorismate lyase: JT25_000290.
Step 2: 4-Hydroxybenzoate + all-trans-Polyprenyl diphosphate => 4-Hydroxy-3-polyprenylbenzoate. all-trans-Polyprenyl diphosphate + 4-Hydroxybenzoate <=> 4-Hydroxy-3-polyprenylbenzoate + Diphosphate (R05000, EC 2.5.1.39). Catalysed by 4-hydroxybenzoate polyprenyltransferase: ubiA (JT25_010785).
Step 3: 4-Hydroxy-3-polyprenylbenzoate => 2-Polyprenylphenol. 2-Polyprenylphenol + CO2 <=> 4-Hydroxy-3-polyprenylbenzoate (R04985, EC 4.1.1.98). Catalysed by 4-hydroxy-3-polyprenylbenzoate decarboxylase: JT25_007840; flavin prenyltransferase: JT25_012925.
Step 4: 2-Polyprenylphenol => 2-Polyprenyl-6-hydroxyphenol. Reaction R08768. No gene is listed for this step.
Step 5: 2-Polyprenyl-6-hydroxyphenol => 2-Polyprenyl-6-methoxyphenol. 2-Polyprenyl-6-hydroxyphenol + S-Adenosyl-L-methionine <=> 2-Polyprenyl-6-methoxyphenol + S-Adenosyl-L-homocysteine (R08769, EC 2.1.1.222). Catalysed by 2-polyprenyl-6-hydroxyphenyl methylase / 3-demethylubiquinone-9 3-methyltransferase: JT25_001410.
Step 6: 2-Polyprenyl-6-methoxyphenol => 2-Methoxy-6-all-trans-polyprenyl-1,4-benzoquinol. 2-Polyprenyl-6-methoxyphenol + Oxygen <=> 2-Methoxy-6-all-trans-polyprenyl-1,4-benzoquinol + H2O (R12658, EC 1.14.13.-). Catalysed by 2-octaprenyl-6-methoxyphenol hydroxylase: JT25_006350.
Step 7: 2-Methoxy-6-all-trans-polyprenyl-1,4-benzoquinol => 5-Methoxy-2-methyl-3-(all-trans-polyprenyl)benzene-1,4-diol. S-Adenosyl-L-methionine + 2-Methoxy-6-all-trans-polyprenyl-1,4-benzoquinol <=> S-Adenosyl-L-homocysteine + 5-Methoxy-2-methyl-3-(all-trans-polyprenyl)benzene-1,4-diol (R09737, EC 2.1.1.201). Catalysed by demethylmenaquinone methyltransferase / 2-methoxy-6-polyprenyl-1,4-benzoquinol methylase: ubiE (JT25_005885).
Step 8: 5-Methoxy-2-methyl-3-(all-trans-polyprenyl)benzene-1,4-diol => 3-Demethylubiquinol. 5-Methoxy-2-methyl-3-(all-trans-polyprenyl)benzene-1,4-diol + Reduced acceptor + Oxygen <=> 3-Demethylubiquinol + Acceptor + H2O (R12067, EC 1.14.99.60). Catalysed by 3-demethoxyubiquinol 3-hydroxylase: ubiF (JT25_019955).
Step 9: 3-Demethylubiquinol => Ubiquinol. S-Adenosyl-L-methionine + 3-Demethylubiquinol <=> S-Adenosyl-L-homocysteine + Ubiquinol (R12657, EC 2.1.1.64). Catalysed by 2-polyprenyl-6-hydroxyphenyl methylase / 3-demethylubiquinone-9 3-methyltransferase: JT25_001410.

[Further reactions]
Demethylmenaquinol => Menaquinol. Demethylmenaquinol + S-Adenosyl-L-methionine <=> Menaquinol + S-Adenosyl-L-homocysteine (R09736, EC 2.1.1.163). Catalysed by demethylmenaquinone methyltransferase / 2-methoxy-6-polyprenyl-1,4-benzoquinol methylase: ubiE.
Phylloquinone => Phylloquinol. Phylloquinone + NADH + H+ <=> Phylloquinol + NAD+ (R03816, EC 1.6.5.2). Catalysed by NAD(P)H dehydrogenase (quinone): JT25_010805.
Links 2-Polyprenyl-3-methyl-6-methoxy-1,4-benzoquinone and 2-Polyprenyl-3-methyl-5-hydroxy-6-methoxy-1,4-benzoquinone. 2-Polyprenyl-3-methyl-6-methoxy-1,4-benzoquinone + Reduced acceptor + Oxygen <=> 2-Polyprenyl-3-methyl-5-hydroxy-6-methoxy-1,4-benzoquinone + Acceptor + H2O (R08775, EC 1.14.13.-). Catalysed by 3-demethoxyubiquinol 3-hydroxylase: ubiF.
Menaquinone => Menaquinol. Menaquinone + H+ + NADH <=> Menaquinol + NAD+ (R02964, EC 1.6.5.2). Catalysed by NAD(P)H dehydrogenase (quinone): JT25_010805.
2-Polyprenyl-6-methoxyphenol + Oxygen <=> 2-Polyprenyl-6-methoxy-1,4-benzoquinone + H2O (R08773, EC 1.14.13.-). Catalysed by 2-octaprenyl-6-methoxyphenol hydroxylase: JT25_006350.
2-Polyprenyl-6-methoxy-1,4-benzoquinone + S-Adenosyl-L-methionine <=> 2-Polyprenyl-3-methyl-6-methoxy-1,4-benzoquinone + S-Adenosyl-L-homocysteine (R08774). Catalysed by demethylmenaquinone methyltransferase / 2-methoxy-6-polyprenyl-1,4-benzoquinol methylase: ubiE.

Name of this pathway: Ubiquinone and other terpenoid-quinone biosynthesis - Methylomonas denitrificans
KEGG pathway mdn00130
Class: Metabolism > Metabolism of cofactors and vitamins
